EIF5A hypusination in Cryptotermes secundus

Class: Protein modification. Proteins placed by automatic annotation (unreviewed entries).

Member: deoxyhypusine monooxygenase (EC 1.14.99.29). Genes: B7P43_G11167 (A0A2J7R7H0)
  [eIF5A protein]-deoxyhypusine + AH2 + O2 = [eIF5A protein]-hypusine + A + H2O [RHEA:14101]
